Protein ubiquitination in Pyricularia oryzae 70-15

Class: Protein modification. Proteins placed by automatic annotation (unreviewed entries).

Other members. Genes: MGG_10526 (G4MKD6), MGG_09205 (G4MPR1), MGG_09240 (G4MPV5), MGG_13171 (G4MPW7), MGG_07255 (G4MUH5), MGG_08844 (G4MV42), MGG_01215 (G4MX10), MGG_15830 (G4MYV0), MGG_01409 (G4MZI8), MGG_04978 (G4N3J5), MGG_03116 (G4N5Z2), MGG_03255 (G4N9U8), MGG_03252 (G4N9V1), MGG_03210 (G4NAA6), MGG_00139 (G4NE79), MGG_04175 (G4NFA1), MGG_02981 (G5EHI6)
